Glutamate metabolism in Corynebacterium epidermidicanis DSM 45586
Subsystem of EMBL GEMs Corynebacterium epidermidicanis DSM 45586, a genome-scale metabolic model of Corynebacterium epidermidicanis DSM 45586. It holds 3 reactions and 3 genes.
The model file names no subsystems; reactions are grouped by the subsystem or pathway that their identifiers have in BiGG, VMH, KEGG or MetaCyc, so a group may be only a fragment of its pathway.

reaction | equation | compartment | EC | gene rule | PMID
GLUN: Glutaminase | L-Glutamine + H2O -> L-Glutamate + Ammonium | cytosol | 6.3.5.5 | WP_083984362.1 | -
GLUDxi: Glutamate dehydrogenase  NAD | L-Glutamate + H2O + NAD+ -> 2-Oxoglutarate + H+ + NADH + Ammonium | cytosol | 1.4.1.4 | WP_083984520.1 | -
GLUDy: Glutamate dehydrogenase (NADP) | L-Glutamate + H2O + NADP+ <-> 2-Oxoglutarate + H+ + NADPH + Ammonium | cytosol | 1.4.1.4 | WP_047240487.1 or WP_083984520.1 | -

Genes: WP_083984520.1, WP_047240487.1, WP_083984362.1